DNA damage response > homologous recombination repair (HR) > BRCC DNA-damage response complex > component RAD51
Actinidia chinensis, MapMan bin assignment (PLAZA 5.0)

Identifier: 14.3.2.4
Parent bin: DNA damage response > homologous recombination repair (HR) > BRCC DNA-damage response complex

Genes assigned to this bin (1):
- Actinidia30261
